Isopentenyl diphosphate biosynthesis via DXP pathway in Vibrio viridaestus

Class: Isoprenoid biosynthesis. Proteins placed by automatic annotation (unreviewed entries).

Sub-pathway: isopentenyl diphosphate from 1-deoxy-D-xylulose 5-phosphate
Step 1 of 6: 1-deoxy-D-xylulose-5-phosphate reductoisomerase (EC 1.1.1.267). Genes: dxr (EES38_04890, A0A3N9TJK3)
  2-C-methyl-D-erythritol 4-phosphate + NADP(+) = 1-deoxy-D-xylulose 5-phosphate + NADPH + H(+) [RHEA:13717]
Step 2 of 6: 2-C-methyl-D-erythritol 4-phosphate cytidylyltransferase (EC 2.7.7.60). Genes: ispD (EES38_11340, A0A3N9TG89)
  2-C-methyl-D-erythritol 4-phosphate + CTP + H(+) = 4-CDP-2-C-methyl-D-erythritol + diphosphate [RHEA:13429]
Step 3 of 6: 4-(cytidine 5'-diphospho)-2-C-methyl-D-erythritol kinase (EC 2.7.1.148). Genes: ispE (EES38_05515, A0A3N9TIK4)
  4-CDP-2-C-methyl-D-erythritol + ATP = 4-CDP-2-C-methyl-D-erythritol 2-phosphate + ADP + H(+) [RHEA:18437]
Step 4 of 6: 2-C-methyl-D-erythritol 2,4-cyclodiphosphate synthase (EC 4.6.1.12). Genes: ispF (EES38_11345, A0A3N9THE9)
  4-CDP-2-C-methyl-D-erythritol 2-phosphate = 2-C-methyl-D-erythritol 2,4-cyclic diphosphate + CMP [RHEA:23864]
Step 5 of 6: (E)-4-hydroxy-3-methylbut-2-enyl-diphosphate synthase (flavodoxin) (EC 1.17.7.3). Genes: ispG (EES38_14080, A0A3N9TEL1)
  (2E)-4-hydroxy-3-methylbut-2-enyl diphosphate + oxidized [flavodoxin] + H2O + 2 H(+) = 2-C-methyl-D-erythritol 2,4-cyclic diphosphate + reduced [flavodoxin] [RHEA:43604]
Step 6 of 6: 4-hydroxy-3-methylbut-2-enyl diphosphate reductase (EC 1.17.7.4). Genes: ispH (EES38_12210, A0A3N9TGI2)
  isopentenyl diphosphate + 2 oxidized [2Fe-2S]-[ferredoxin] + H2O = (2E)-4-hydroxy-3-methylbut-2-enyl diphosphate + 2 reduced [2Fe-2S]-[ferredoxin] + 2 H(+) [RHEA:24488]
  dimethylallyl diphosphate + 2 oxidized [2Fe-2S]-[ferredoxin] + H2O = (2E)-4-hydroxy-3-methylbut-2-enyl diphosphate + 2 reduced [2Fe-2S]-[ferredoxin] + 2 H(+) [RHEA:24825]
